One subsystem of Gut microbiome atlas model msp_0246, a genome-scale metabolic model of Tyzzerella nexilis (metagenomic species pangenome msp_0246): 11 reactions.
The model file names no subsystems; reactions are grouped by the subsystem or pathway that their identifiers have in BiGG, VMH, KEGG or MetaCyc, so a group may be only a fragment of its pathway.

- CoA + Acetoacetyl-CoA → 2 Acetyl-CoA in the cytosol. Acetyl-CoA:acetyl-CoA C-acetyltransferase (EC 2.3.1.16, 2.3.1.9), no gene assigned.
- FADH2 + (2E)-Hexadecenoyl-CoA → FAD + Palmitoyl-CoA in the cytosol. Palmitoyl-CoA:oxygen 2-oxidoreductase (EC 1.3.3.6, 1.3.99.3, 1.3.99.13, 1.3.99.-), no gene assigned.
- (S)-3-Hydroxybutyryl-CoA ⇌ H2O + Crotonyl-CoA in the cytosol. (S)-3-Hydroxybutanoyl-CoA hydro-lyase (EC 4.2.1.17), no gene assigned.
- Crotonyl-CoA + FADH2 → FAD + Butyryl-CoA in the cytosol. Butanoyl-CoA:oxygen 2-oxidoreductase (EC 1.3.3.6, 1.3.99.2, 1.3.99.3, 1.3.99.-), no gene assigned.
- FADH2 + (2E)-Octenoyl-CoA → FAD + Octanoyl-CoA in the cytosol. Octanoyl-CoA:oxygen 2-oxidoreductase (EC 1.3.3.6, 1.3.99.3, 1.3.99.13, 1.3.99.-), no gene assigned.
- FADH2 + (2E)-Dodecenoyl-CoA → FAD + Lauroyl-CoA in the cytosol. Lauroyl-CoA:(acceptor) 2,3-oxidoreductase (EC 1.3.3.6, 1.3.99.3, 1.3.99.13, 1.3.99.-), no gene assigned.
- FADH2 + (2E)-Tetradecenoyl-CoA → FAD + Myristoyl-CoA in the cytosol. Tetradecanoyl-CoA:(acceptor) 2,3-oxidoreductase (EC 1.3.3.6, 1.3.99.3, 1.3.99.13, 1.3.99.-), no gene assigned.
- FADH2 + (2E)-Hexenoyl-CoA → FAD + Hexanoyl-CoA in the cytosol. Hexanoyl-CoA:(acceptor) 2,3-oxidoreductase (EC 1.3.3.6, 1.3.99.2, 1.3.99.3, 1.3.99.13, 1.3.99.-), no gene assigned.
- FADH2 + (2E)-Decenoyl-CoA → FAD + Decanoyl-CoA in the cytosol. Decanoyl-CoA:(acceptor) 2,3-oxidoreductase (EC 1.3.3.6, 1.3.99.3, 1.3.99.13, 1.3.99.-), no gene assigned.
- NADH + H+ + RCHO → NAD + 1-Alcohol in the cytosol. primary_alcohol:NAD+ oxidoreductase (EC 1.1.1.1, 1.1.1.71), no gene assigned.
- NAD + Reduced rubredoxin ⇌ NADH + H+ + Oxidized rubredoxin in the cytosol. Rubredoxin:NAD+ oxidoreductase (EC 1.18.1.1, 1.18.1.4), no gene assigned.

Subsystem: Fatty Acid Degradation